D-ribose degradation in Pararobbsia silviterrae

Class: Carbohydrate metabolism. Proteins placed by automatic annotation (unreviewed entries).

Member: deoxyribokinase (EC 2.7.1.229). Genes: rbsK (D7S86_24130, A0A494X8W7)
  2-deoxy-D-ribose + ATP = 2-deoxy-D-ribose 5-phosphate + ADP + H(+) [RHEA:30871]
